Riboflavin biosynthesis in Solanum tuberosum

Class: Cofactor biosynthesis. Proteins placed by automatic annotation (unreviewed entries).

Sub-pathway: 5-amino-6-(D-ribitylamino)uracil from GTP
Step 1 of 4: GTP cyclohydrolase II (EC 3.5.4.25). Genes: LOC102600595 (M1AXX9), LOC102586687 (M1B9F1), PGSC0003DMG400016219 (M1BC15)
  GTP + 4 H2O = 2,5-diamino-6-hydroxy-4-(5-phosphoribosylamino)-pyrimidine + formate + 2 phosphate + 3 H(+) [RHEA:23704]

Sub-pathway: riboflavin from 2-hydroxy-3-oxobutyl phosphate and 5-amino-6-(D-ribitylamino)uracil
Step 1 of 2: 6,7-dimethyl-8-ribityllumazine synthase (EC 2.5.1.78). Genes: LOC102588039 (M1CD47), LOC102603912 (M1CUU8)
  (2S)-2-hydroxy-3-oxobutyl phosphate + 5-amino-6-(D-ribitylamino)uracil = 6,7-dimethyl-8-(1-D-ribityl)lumazine + phosphate + 2 H2O + H(+) [RHEA:26152]

Not placed at a step:
Other members. Genes: LOC102589820 (M0ZGT0), PGSC0003DMG400010518 (M1APF8), LOC102600595 (M1AXX8)
